Pathway: Mannose type O-glycan biosynthesis - Streptomyces coelicolor
KEGG pathway sco00515
Organism: Streptomyces coelicolor (Prokaryotes > Bacteria > Actinomycetota > Streptomyces)
The steps and any description are KEGG's general ones. This genome's genes are matched to them by orthology.
Class: Metabolism > Glycan biosynthesis and metabolism

[Reactions]
Dolichyl phosphate D-mannose + [Protein]-L-serine => (Man)1 (Ser/Thr)1. Dolichyl phosphate D-mannose + [Protein]-L-serine <=> Dolichyl phosphate + G13027 (R07620, EC 2.4.1.109). Catalysed by dolichyl-phosphate-mannose-protein mannosyltransferase: SCE87.05 (SCO3154).
